EMBL GEMs Acholeplasma multilocale ATCC 49900: Threonine and Lysine Metabolism
Organism: Acholeplasma multilocale ATCC 49900
3 reactions and 1 gene.
The model file names no subsystems; reactions are grouped by the subsystem or pathway that their identifiers have in BiGG, VMH, KEGG or MetaCyc, so a group may be only a fragment of its pathway.

1. Succinyl-diaminopimelate desuccinylase (SDPDS), EC 3.5.1.18
   H2O + N-Succinyl-LL-2,6-diaminoheptanedioate → LL-2,6-Diaminoheptanedioate + Succinate  (cytosol)
   Genes: WP_026389675.1

2. Succinyldiaminopimelate transaminase (SDPTA), EC 2.6.1.17
   2-Oxoglutarate + N-Succinyl-LL-2,6-diaminoheptanedioate ⇌ L-Glutamate + N-Succinyl-2-L-amino-6-oxoheptanedioate  (cytosol)

3. Tetrahydrodipicolinate succinylase (THDPS), EC 2.3.1.117
   H2O + Succinyl-CoA + 2,3,4,5-Tetrahydrodipicolinate → CoA + N-Succinyl-2-L-amino-6-oxoheptanedioate  (cytosol)